EMBL GEMs Moritella viscosa: Pentose phosphate pathway
Organism: Moritella viscosa
13 reactions and 10 genes.
The model file names no subsystems; reactions are grouped by the subsystem or pathway that their identifiers have in BiGG, VMH, KEGG or MetaCyc, so a group may be only a fragment of its pathway.

reaction | equation | compartment | EC | gene rule | PMID
EDA: 2-dehydro-3-deoxy-phosphogluconate aldolase | 2-Dehydro-3-deoxy-D-gluconate 6-phosphate → Glyceraldehyde 3-phosphate + Pyruvate | cytosol | 4.1.2.55 | BT797_RS12180 [WP_045112063_1] | -
TALA: Transaldolase | Glyceraldehyde 3-phosphate + Sedoheptulose 7-phosphate ⇌ D-Erythrose 4-phosphate + D-Fructose 6-phosphate | cytosol | 2.2.1.2 | tal [WP_045111534_1] | -
FBA3: Sedoheptulose 1,7-bisphosphate D-glyceraldehyde-3-phosphate-lyase | Sedoheptulose 1,7-bisphosphate ⇌ Dihydroxyacetone phosphate + D-Erythrose 4-phosphate | cytosol | 4.1.2.13 | fbaA [WP_045109253_1] | -
TKT2: Transketolase | D-Erythrose 4-phosphate + D-Xylulose 5-phosphate ⇌ D-Fructose 6-phosphate + Glyceraldehyde 3-phosphate | cytosol | 2.2.1.1 | tkt [WP_045111598_1] | -
TKT1: Transketolase | Alpha-D-Ribose 5-phosphate + D-Xylulose 5-phosphate ⇌ Glyceraldehyde 3-phosphate + Sedoheptulose 7-phosphate | cytosol | 2.2.1.1 | tkt [WP_045111598_1] | -
PFK_3: Phosphofructokinase (s7p) | ATP + Sedoheptulose 7-phosphate → ADP + H+ + Sedoheptulose 1,7-bisphosphate | cytosol | 2.7.1.11 | WP_045110899.1 | -
G6PDH2r: Glucose 6-phosphate dehydrogenase | D-Glucose 6-phosphate + NADP+ ⇌ 6-phospho-D-glucono-1,5-lactone + H+ + NADPH | cytosol | 1.1.1.49 | zwf [WP_045109902_1] | -
PGL: 6-phosphogluconolactonase | 6-phospho-D-glucono-1,5-lactone + H2O → 6-Phospho-D-gluconate + H+ | cytosol | 3.1.1.31 | WP_082276017.1 | -
GND: Phosphogluconate dehydrogenase | 6-Phospho-D-gluconate + NADP+ → CO2 + NADPH + D-Ribulose 5-phosphate | cytosol | 1.1.1.44 | gndA [WP_045111215_1] | -
RPE: Ribulose 5-phosphate 3-epimerase | D-Ribulose 5-phosphate ⇌ D-Xylulose 5-phosphate | cytosol | 5.1.3.1 | rpe [WP_045112066_1] | -
RPI: Ribose-5-phosphate isomerase | Alpha-D-Ribose 5-phosphate ⇌ D-Ribulose 5-phosphate | cytosol | 5.3.1.6 | rpiA [WP_045109258_1] | -
G6PI: Glucose 6 phosphate isomerase | D-Glucose 6-phosphate ⇌ Beta D glucose 6 phosphate | cytosol | 5.3.1.9 | - | -
G6PBDH: Beta-D-Glucose-6-phosphate NADP+ 1-oxoreductase | NADP+ + Beta D glucose 6 phosphate → 6-phospho-D-glucono-1,5-lactone + H+ + NADPH | cytosol | 1.1.1.49 | zwf [WP_045109902_1] | -